7962 (GEMsforTrophicLevels): Omega-3 fatty acid metabolism
Organism: Cyprinus carpio
75 reactions and 127 genes.

- H+ + linolenoyl-CoA + NADPH + O2 => (6Z,9Z,12Z,15Z)-octadecatetraenoyl-CoA + 2 H2O + NADP+ in the cytosol. HMR 2472 (EC 1.14.19.-), encoded by ENSCCRG00000013903 or ENSCCRG00000024656 or ENSCCRG00000039221 or ENSCCRG00000044685.
- (6Z,9Z,12Z,15Z)-octadecatetraenoyl-CoA + H+ + malonyl-CoA => 3-keto-eicosa-8,11,14,17-all-cis-tetraenoyl-CoA + CO2 + CoA in the cytosol. HMR_2475 (EC 2.3.1.199), encoded by LOC109056897 or ENSCCRG00000007221 or ENSCCRG00000009730 or ENSCCRG00000013960 or ENSCCRG00000016135 or ENSCCRG00000016578 or ENSCCRG00000020136 or ENSCCRG00000020721 or ENSCCRG00000027308 or ENSCCRG00000029185 or ENSCCRG00000031446 or ENSCCRG00000041705 or ENSCCRG00000043218 or ENSCCRG00000044362 or ENSCCRG00000045518 or ENSCCRG00000047146 or ENSCCRG00000047177 or LOC109078047 or ENSCCRG00000048909. PMID 10970790.
- 3-keto-eicosa-8,11,14,17-all-cis-tetraenoyl-CoA + H+ + NADPH => 3(S)-hydroxy-all-cis-8,11,14,17-eicosatetraenoyl-CoA + NADP+ in the cytosol. HMR_2478 (EC 1.1.1.330), encoded by ENSCCRG00000000780 or ENSCCRG00000014096 or ENSCCRG00000029737 or ENSCCRG00000030053 or ENSCCRG00000040604. PMID 10970790.
- 3(S)-hydroxy-all-cis-8,11,14,17-eicosatetraenoyl-CoA => eicosa-(2E,8Z,11Z,14Z,17Z)-pentaenoyl-CoA + H2O in the cytosol. HMR_2480 (EC 4.2.1.134), encoded by ENSCCRG00000014361 or ENSCCRG00000015657 or ENSCCRG00000015715 or ENSCCRG00000017852 or ENSCCRG00000018759 or ENSCCRG00000031550 or ENSCCRG00000044642 or ENSCCRG00000047111 or ENSCCRG00000047136. PMID 10970790.
- eicosa-(2E,8Z,11Z,14Z,17Z)-pentaenoyl-CoA + H+ + NADPH => (8Z,11Z,14Z,17Z)-eicosatetraenoyl-CoA + NADP+ in the cytosol. HMR_2482 (EC 1.3.1.93), encoded by ENSCCRG00000008256 or ENSCCRG00000008729 or ENSCCRG00000017446 or ENSCCRG00000037590. PMID 10970790.
- (8Z,11Z,14Z,17Z)-eicosatetraenoyl-CoA + H+ + NADPH + O2 => (5Z,8Z,11Z,14Z,17Z)-eicosapentaenoyl-CoA + 2 H2O + NADP+ in the cytosol. HMR 2484 (EC 1.14.19.-), encoded by ENSCCRG00000013903 or ENSCCRG00000024656 or ENSCCRG00000039221 or ENSCCRG00000044685.
- (5Z,8Z,11Z,14Z,17Z)-eicosapentaenoyl-CoA + H+ + malonyl-CoA => 3-oxo-docosa-7,10,13,16,19-all-cis-pentaenoyl-CoA + CO2 + CoA in the cytosol. HMR_2486 (EC 2.3.1.199), encoded by LOC109056897 or ENSCCRG00000007221 or ENSCCRG00000009730 or ENSCCRG00000013960 or ENSCCRG00000016135 or ENSCCRG00000016578 or ENSCCRG00000020136 or ENSCCRG00000020721 or ENSCCRG00000027308 or ENSCCRG00000029185 or ENSCCRG00000031446 or ENSCCRG00000041705 or ENSCCRG00000043218 or ENSCCRG00000044362 or ENSCCRG00000045518 or ENSCCRG00000047146 or ENSCCRG00000047177 or LOC109078047 or ENSCCRG00000048909. PMID 10970790.
- 3-oxo-docosa-7,10,13,16,19-all-cis-pentaenoyl-CoA + H+ + NADPH => 3(S)-hydroxy-docosa-7,10,13,16,19-all-cis-pentaenoyl-CoA + NADP+ in the cytosol. HMR_2489 (EC 1.1.1.330), encoded by ENSCCRG00000000780 or ENSCCRG00000014096 or ENSCCRG00000029737 or ENSCCRG00000030053 or ENSCCRG00000040604. PMID 10970790.
- 3(S)-hydroxy-docosa-7,10,13,16,19-all-cis-pentaenoyl-CoA => 2-trans-7,10,13,16,19-all-cis-docosahexaenoyl-CoA + H2O in the cytosol. HMR_2491 (EC 4.2.1.134), encoded by ENSCCRG00000014361 or ENSCCRG00000015657 or ENSCCRG00000015715 or ENSCCRG00000017852 or ENSCCRG00000018759 or ENSCCRG00000031550 or ENSCCRG00000044642 or ENSCCRG00000047111 or ENSCCRG00000047136. PMID 10970790.
- 2-trans-7,10,13,16,19-all-cis-docosahexaenoyl-CoA + H+ + NADPH => (7Z,10Z,13Z,16Z,19Z)-docosapentaenoyl-CoA + NADP+ in the cytosol. HMR_2493 (EC 1.3.1.93), encoded by ENSCCRG00000008256 or ENSCCRG00000008729 or ENSCCRG00000017446 or ENSCCRG00000037590. PMID 10970790.
- (7Z,10Z,13Z,16Z,19Z)-docosapentaenoyl-CoA + H+ + NADPH + O2 => (4Z,7Z,10Z,13Z,16Z,19Z)-docosahexaenoyl-CoA + 2 H2O + NADP+ in the cytosol. HMR 2495, no gene assigned.
- (7Z,10Z,13Z,16Z,19Z)-docosapentaenoyl-CoA + H+ + malonyl-CoA => 3-oxo-tetracosa-9,12,15,18,21-all-cis-pentaenoyl-CoA + CO2 + CoA in the cytosol. HMR_2497 (EC 2.3.1.199), encoded by LOC109056897 or ENSCCRG00000007221 or ENSCCRG00000009730 or ENSCCRG00000013960 or ENSCCRG00000016135 or ENSCCRG00000016578 or ENSCCRG00000020136 or ENSCCRG00000020721 or ENSCCRG00000027308 or ENSCCRG00000029185 or ENSCCRG00000031446 or ENSCCRG00000041705 or ENSCCRG00000043218 or ENSCCRG00000044362 or ENSCCRG00000045518 or ENSCCRG00000047146 or ENSCCRG00000047177 or LOC109078047 or ENSCCRG00000048909. PMID 10970790.
- 3-oxo-tetracosa-9,12,15,18,21-all-cis-pentaenoyl-CoA + H+ + NADPH => 3(S)-hydroxy-tetracosa-9,12,15,18,21-all-cis-pentaenoyl-CoA + NADP+ in the cytosol. HMR_2499 (EC 1.1.1.330), encoded by ENSCCRG00000000780 or ENSCCRG00000014096 or ENSCCRG00000029737 or ENSCCRG00000030053 or ENSCCRG00000040604. PMID 10970790.
- 3(S)-hydroxy-tetracosa-9,12,15,18,21-all-cis-pentaenoyl-CoA => 2-trans-9,12,15,18,21-all-cis-tetracosahexaenoyl-CoA + H2O in the cytosol. HMR_2501 (EC 4.2.1.134), encoded by ENSCCRG00000014361 or ENSCCRG00000015657 or ENSCCRG00000015715 or ENSCCRG00000017852 or ENSCCRG00000018759 or ENSCCRG00000031550 or ENSCCRG00000044642 or ENSCCRG00000047111 or ENSCCRG00000047136. PMID 10970790.
- 2-trans-9,12,15,18,21-all-cis-tetracosahexaenoyl-CoA + H+ + NADPH => (9Z,12Z,15Z,18Z,21Z)-tetracosapentaenoyl-CoA + NADP+ in the cytosol. HMR_2503 (EC 1.3.1.93), encoded by ENSCCRG00000008256 or ENSCCRG00000008729 or ENSCCRG00000017446 or ENSCCRG00000037590. PMID 10970790.
- (9Z,12Z,15Z,18Z,21Z)-tetracosapentaenoyl-CoA + H+ + NADH + O2 => (6Z,9Z,12Z,15Z,18Z,21Z)-tetracosahexaenoyl-CoA + 2 H2O + NAD+ in the cytosol. HMR_2505 (EC 1.14.19.3), encoded by ENSCCRG00000013903 or ENSCCRG00000024656 or ENSCCRG00000039221 or ENSCCRG00000044685.
- (8Z,11Z,14Z,17Z)-eicosatetraenoyl-CoA + H+ + malonyl-CoA => 3-oxo-docosa-10,13,16,19-all-cis-tetraenoyl-CoA + CO2 + CoA in the cytosol. HMR_2515 (EC 2.3.1.199), encoded by LOC109056897 or ENSCCRG00000007221 or ENSCCRG00000009730 or ENSCCRG00000013960 or ENSCCRG00000016135 or ENSCCRG00000016578 or ENSCCRG00000020136 or ENSCCRG00000020721 or ENSCCRG00000027308 or ENSCCRG00000029185 or ENSCCRG00000031446 or ENSCCRG00000041705 or ENSCCRG00000043218 or ENSCCRG00000044362 or ENSCCRG00000045518 or ENSCCRG00000047146 or ENSCCRG00000047177 or LOC109078047 or ENSCCRG00000048909. PMID 10970790.
- 3-oxo-docosa-10,13,16,19-all-cis-tetraenoyl-CoA + H+ + NADPH => 3(S)-hydroxy-docosa-10,13,16,19-all-cis-tetraenoyl-CoA + NADP+ in the cytosol. HMR_2516 (EC 1.1.1.330), encoded by ENSCCRG00000000780 or ENSCCRG00000014096 or ENSCCRG00000029737 or ENSCCRG00000030053 or ENSCCRG00000040604. PMID 10970790.
- 3(S)-hydroxy-docosa-10,13,16,19-all-cis-tetraenoyl-CoA => H2O + trans,cis,cis,cis,cis-2,10,13,16,19-docosapentaenoyl-CoA in the cytosol. HMR_2518 (EC 4.2.1.134), encoded by ENSCCRG00000014361 or ENSCCRG00000015657 or ENSCCRG00000015715 or ENSCCRG00000017852 or ENSCCRG00000018759 or ENSCCRG00000031550 or ENSCCRG00000044642 or ENSCCRG00000047111 or ENSCCRG00000047136. PMID 10970790.
- H+ + NADPH + trans,cis,cis,cis,cis-2,10,13,16,19-docosapentaenoyl-CoA => 10,13,16,19-docosatetraenoyl-CoA + NADP+ in the cytosol. HMR_2520 (EC 1.3.1.93), encoded by ENSCCRG00000008256 or ENSCCRG00000008729 or ENSCCRG00000017446 or ENSCCRG00000037590. PMID 10970790.
- 10,13,16,19-docosatetraenoyl-CoA + H+ + malonyl-CoA => 3-oxo-tetracosa-12,15,18,21-all-cis-tetraenoyl-CoA + CO2 + CoA in the cytosol. HMR_2522 (EC 2.3.1.199), encoded by LOC109056897 or ENSCCRG00000007221 or ENSCCRG00000009730 or ENSCCRG00000013960 or ENSCCRG00000016135 or ENSCCRG00000016578 or ENSCCRG00000020136 or ENSCCRG00000020721 or ENSCCRG00000027308 or ENSCCRG00000029185 or ENSCCRG00000031446 or ENSCCRG00000041705 or ENSCCRG00000043218 or ENSCCRG00000044362 or ENSCCRG00000045518 or ENSCCRG00000047146 or ENSCCRG00000047177 or LOC109078047 or ENSCCRG00000048909. PMID 10970790.
- 3-oxo-tetracosa-12,15,18,21-all-cis-tetraenoyl-CoA + H+ + NADPH => 3(S)-hydroxy-tetracosa-12,15,18,21-all-cis-tetraenoyl-CoA + NADP+ in the cytosol. HMR_2524 (EC 1.1.1.330), encoded by ENSCCRG00000000780 or ENSCCRG00000014096 or ENSCCRG00000029737 or ENSCCRG00000030053 or ENSCCRG00000040604. PMID 10970790.
- 3(S)-hydroxy-tetracosa-12,15,18,21-all-cis-tetraenoyl-CoA => H2O + trans,cis,cis,cis,cis-2,12,15,18,21-tetracosapentaenoyl-CoA in the cytosol. HMR_2526 (EC 4.2.1.134), encoded by ENSCCRG00000014361 or ENSCCRG00000015657 or ENSCCRG00000015715 or ENSCCRG00000017852 or ENSCCRG00000018759 or ENSCCRG00000031550 or ENSCCRG00000044642 or ENSCCRG00000047111 or ENSCCRG00000047136. PMID 10970790.
- H+ + NADPH + trans,cis,cis,cis,cis-2,12,15,18,21-tetracosapentaenoyl-CoA => 12,15,18,21-tetracosatetraenoyl-CoA + NADP+ in the cytosol. HMR_2528 (EC 1.3.1.93), encoded by ENSCCRG00000008256 or ENSCCRG00000008729 or ENSCCRG00000017446 or ENSCCRG00000037590. PMID 10970790.
- (6Z,9Z,12Z,15Z,18Z,21Z)-tetracosahexaenoyl-CoA + O2 => delta2-THA-CoA + H2O2 in the peroxisome. HMR_2510 (EC 1.3.3.6), encoded by acox1 or ENSCCRG00000043466. PMID 11734209.
- delta2-THA-CoA + H2O => 3-hydroxy-THA-CoA in the peroxisome. HMR_2511 (EC 4.2.1.17), encoded by (ENSCCRG00000010839 or ENSCCRG00000018116) and (ENSCCRG00000019083 or ENSCCRG00000036683) and ENSCCRG00000004975. PMID 11734209.
- 3-hydroxy-THA-CoA + NAD+ => 3-keto-THA-CoA + H+ + NADH in the peroxisome. HMR_2512 (EC 1.1.1.35, 1.1.1.211), encoded by ENSCCRG00000044344. PMID 11734209.
- 3-keto-THA-CoA + CoA => (4Z,7Z,10Z,13Z,16Z,19Z)-docosahexaenoyl-CoA + acetyl-CoA in the peroxisome. HMR_2513 (EC 2.3.1.16), encoded by (ENSCCRG00000012479 or ENSCCRG00000022796 or ENSCCRG00000050749) and ENSCCRG00000044344. PMID 11734209.
- H+ + linolenoyl-CoA + malonyl-CoA => 3-oxoeicosa-cis,cis,cis-11,14,17-trienoyl-CoA + CO2 + CoA in the cytosol. Very-Long-Chain 3-Oxoacyl Coenzyme A Synthase (EC 2.3.1.199), encoded by LOC109056897 or ENSCCRG00000007221 or ENSCCRG00000009730 or ENSCCRG00000013960 or ENSCCRG00000016135 or ENSCCRG00000016578 or ENSCCRG00000020136 or ENSCCRG00000020721 or ENSCCRG00000027308 or ENSCCRG00000029185 or ENSCCRG00000031446 or ENSCCRG00000041705 or ENSCCRG00000043218 or ENSCCRG00000044362 or ENSCCRG00000045518 or ENSCCRG00000047146 or ENSCCRG00000047177 or LOC109078047 or ENSCCRG00000048909. PMID 10970790.
- 3-oxoeicosa-cis,cis,cis-11,14,17-trienoyl-CoA + H+ + NADPH => (3S)-hydroxy-eicosa-cis,cis,cis-11,14,17-trienoyl-CoA + NADP+ in the cytosol. Very-Long-Chain 3-Oxoacyl Coenzyme A Reductase (EC 1.1.1.330), encoded by ENSCCRG00000000780 or ENSCCRG00000014096 or ENSCCRG00000029737 or ENSCCRG00000030053 or ENSCCRG00000040604. PMID 10970790.
- (3S)-hydroxy-eicosa-cis,cis,cis-11,14,17-trienoyl-CoA => H2O + trans,cis,cis,cis-2,11,14,17-eicosatetraenoyl-CoA in the cytosol. Very-Long-Chain (3R)-3-Hydroxyacyl Coenzyme A Dehydratase (EC 4.2.1.134), encoded by ENSCCRG00000014361 or ENSCCRG00000015657 or ENSCCRG00000015715 or ENSCCRG00000017852 or ENSCCRG00000018759 or ENSCCRG00000031550 or ENSCCRG00000044642 or ENSCCRG00000047111 or ENSCCRG00000047136. PMID 10970790.
- H+ + NADPH + trans,cis,cis,cis-2,11,14,17-eicosatetraenoyl-CoA => (11Z,14Z,17Z)-eicosatrienoyl-CoA + NADP+ in the cytosol. Very-Long-Chain Enoyl Coenzyme A Reductase (EC 1.3.1.93), encoded by ENSCCRG00000008256 or ENSCCRG00000008729 or ENSCCRG00000017446 or ENSCCRG00000037590. PMID 10970790.
- (11Z,14Z,17Z)-eicosatrienoyl-CoA + H+ + malonyl-CoA => 3-oxo-docosa-13,16,19-all-cis-trienoyl-CoA + CO2 + CoA in the cytosol. Very-Long-Chain 3-Oxoacyl Coenzyme A Synthase (EC 2.3.1.199), encoded by LOC109056897 or ENSCCRG00000007221 or ENSCCRG00000009730 or ENSCCRG00000013960 or ENSCCRG00000016135 or ENSCCRG00000016578 or ENSCCRG00000020136 or ENSCCRG00000020721 or ENSCCRG00000027308 or ENSCCRG00000029185 or ENSCCRG00000031446 or ENSCCRG00000041705 or ENSCCRG00000043218 or ENSCCRG00000044362 or ENSCCRG00000045518 or ENSCCRG00000047146 or ENSCCRG00000047177 or LOC109078047 or ENSCCRG00000048909. PMID 10970790.
- 3-oxo-docosa-13,16,19-all-cis-trienoyl-CoA + H+ + NADPH => 3(S)-hydroxy-docosa-13,16,19-all-cis-trienoyl-CoA + NADP+ in the cytosol. Very-Long-Chain 3-Oxoacyl Coenzyme A Reductase (EC 1.1.1.330), encoded by ENSCCRG00000000780 or ENSCCRG00000014096 or ENSCCRG00000029737 or ENSCCRG00000030053 or ENSCCRG00000040604. PMID 10970790.
- 3(S)-hydroxy-docosa-13,16,19-all-cis-trienoyl-CoA => H2O + trans,cis,cis,cis-2,13,16,19-docosatetraenoyl-CoA in the cytosol. Very-Long-Chain (3R)-3-Hydroxyacyl Coenzyme A Dehydratase (EC 4.2.1.134), encoded by ENSCCRG00000014361 or ENSCCRG00000015657 or ENSCCRG00000015715 or ENSCCRG00000017852 or ENSCCRG00000018759 or ENSCCRG00000031550 or ENSCCRG00000044642 or ENSCCRG00000047111 or ENSCCRG00000047136. PMID 10970790.
- H+ + NADPH + trans,cis,cis,cis-2,13,16,19-docosatetraenoyl-CoA => 13,16,19-docosatrienoyl-CoA + NADP+ in the cytosol. Very-Long-Chain Enoyl Coenzyme A Reductase (EC 1.3.1.93), encoded by ENSCCRG00000008256 or ENSCCRG00000008729 or ENSCCRG00000017446 or ENSCCRG00000037590. PMID 10970790.
- EPA + O2 => 5(S)-HpEPE in the cytosol. HMR_2544 (EC 1.13.11.34), encoded by ENSCCRG00000005026 or ENSCCRG00000011660 or ENSCCRG00000015176 or ENSCCRG00000015320 or ENSCCRG00000016813 or ENSCCRG00000022103 or ENSCCRG00000026498 or ENSCCRG00000033317 or ENSCCRG00000040382 or ENSCCRG00000046457. PMID 10617998.
- 5(S)-HEPE + H2O <=> 5(S)-HpEPE + 2 H+ in the cytosol. HMR_2545, no gene assigned. PMID 6330066.
- 5(S)-HpEPE <=> H2O + leukotriene A5 in the cytosol. HMR_2549, no gene assigned. PMID 8847485.
- H2O + leukotriene A5 => 5,12-dihydroxy-(6E)-LTB5 in the cytosol. HMR_2550, no gene assigned. PMID 8847485.
- H2O + leukotriene A5 <=> leukotriene B5 in the cytosol. HMR_2551 (EC 3.3.2.6), encoded by ENSCCRG00000015483 or ENSCCRG00000015498 or ENSCCRG00000015502 or ENSCCRG00000015504 or ENSCCRG00000015889. PMID 6330066, 6096400.
- H+ + leukotriene B5 + NADPH + O2 => 20-hydroxy-LTB5 + H2O + NADP+ in the cytosol. HMR_2553 (EC 1.14.13.30), encoded by ENSCCRG00000005720 or ENSCCRG00000008232 or ENSCCRG00000009224 or ENSCCRG00000040209 or ENSCCRG00000041525 or ENSCCRG00000042490 or ENSCCRG00000043543 or ENSCCRG00000043643. PMID 8847485.
- GSH + leukotriene A5 <=> leukotriene C5 in the cytosol. HMR_2552 (EC 4.4.1.20), encoded by ENSCCRG00000026637 or ENSCCRG00000044443. PMID 6096400, 6330066.
- H2O + leukotriene C5 <=> glutamate + leukotriene D5 in the cytosol. HMR_2556 (EC 2.3.2.2), encoded by ENSCCRG00000003031 or ENSCCRG00000003077 or ENSCCRG00000003137 or ENSCCRG00000004243 or ENSCCRG00000007208 or ENSCCRG00000007219 or ENSCCRG00000008546 or ENSCCRG00000022762 or ENSCCRG00000044876 or ENSCCRG00000044912 or ENSCCRG00000044922 or ENSCCRG00000051782. PMID 6096400, 6330066.
- 5(S)-HEPE + NADP+ <=> 5-oxo-EPE + H+ + NADPH in the cytosol. HMR_2546 (EC 1.1.1.184), encoded by ENSCCRG00000008071 or ENSCCRG00000008080 or ENSCCRG00000008082 or ENSCCRG00000008891 or ENSCCRG00000011500 or zgc:110339 or ENSCCRG00000013350 or cbr1 or ENSCCRG00000016375 or LOC109053395 or ENSCCRG00000017500 or ENSCCRG00000017505 or ENSCCRG00000019742 or ENSCCRG00000024133 or ENSCCRG00000032083 or ENSCCRG00000034076 or ENSCCRG00000051672. PMID 8847485.
- 5(S)-HEPE + NADP+ <=> 5-oxo-EPE + H+ + NADPH in the peroxisome. HMR_2548 (EC 1.1.1.184), encoded by ENSCCRG00000008071 or ENSCCRG00000008080 or ENSCCRG00000008082 or ENSCCRG00000008891 or ENSCCRG00000011500 or zgc:110339 or ENSCCRG00000013350 or cbr1 or ENSCCRG00000016375 or LOC109053395 or ENSCCRG00000017500 or ENSCCRG00000017505 or ENSCCRG00000019742 or ENSCCRG00000024133 or ENSCCRG00000032083 or ENSCCRG00000034076 or ENSCCRG00000051672. PMID 8847485.
- H+ + leukotriene B5 + NADPH + O2 => 20-hydroxy-LTB5 + H2O + NADP+ in the endoplasmic reticulum. HMR_2555 (EC 1.14.13.30), encoded by ENSCCRG00000005720 or ENSCCRG00000008232 or ENSCCRG00000009224 or ENSCCRG00000040209 or ENSCCRG00000041525 or ENSCCRG00000042490 or ENSCCRG00000043543 or ENSCCRG00000043643. PMID 8847485.
- EPA + O2 => 15(R)-HpEPE in the cytosol. HMR_2557 (EC 1.14.99.1), encoded by ENSCCRG00000001169 or ENSCCRG00000024657 or ENSCCRG00000029174 or ENSCCRG00000032335 or ENSCCRG00000041981 or ENSCCRG00000045662 or ENSCCRG00000047699. PMID 11034610.
- 15(R)-HpEPE => 15(S)-HpEPE in the cytosol. HMR 2558, no gene assigned.
- 15(S)-HEPE + H2O <=> 15(S)-HpEPE + 2 H+ in the cytosol. HMR_2559, no gene assigned. PMID 11034610.
- 15(R)-HEPE + H2O <=> 15(R)-HpEPE + 2 H+ in the cytosol. HMR 2560, no gene assigned.
- 15(R)-HEPE + O2 => 5(S),6(S)-epoxy-15(R)-HEPE + H2O in the cytosol. HMR_2561 (EC 1.13.11.34), encoded by ENSCCRG00000005026 or ENSCCRG00000011660 or ENSCCRG00000015176 or ENSCCRG00000015320 or ENSCCRG00000016813 or ENSCCRG00000022103 or ENSCCRG00000026498 or ENSCCRG00000033317 or ENSCCRG00000040382 or ENSCCRG00000046457.
- 5(S),6(S)-epoxy-15(R)-HEPE + H2O => 15-epi-lipoxin B5 in the cytosol. HMR_2562 (EC 3.3.2.9, 3.3.2.10), encoded by ENSCCRG00000002676 or ENSCCRG00000032319 or ephx5. PMID 11034610.
- 5(S),6(S)-epoxy-15(R)-HEPE + H2O => 15-epi-lipoxin A5 in the cytosol. HMR_2563 (EC 3.3.2.9, 3.3.2.10), encoded by ENSCCRG00000002676 or ENSCCRG00000032319 or ephx5. PMID 11034610.
- EPA + O2 => 5(S)-HpEPE in the nucleus. HMR_2565 (EC 1.13.11.34), encoded by ENSCCRG00000005026 or ENSCCRG00000011660 or ENSCCRG00000015176 or ENSCCRG00000015320 or ENSCCRG00000016813 or ENSCCRG00000022103 or ENSCCRG00000026498 or ENSCCRG00000033317 or ENSCCRG00000040382 or ENSCCRG00000046457. PMID 10617998.
- EPA + O2 => 15(R)-HpEPE in the nucleus. HMR_2566 (EC 1.14.99.1), encoded by ENSCCRG00000001169 or ENSCCRG00000024657 or ENSCCRG00000029174 or ENSCCRG00000032335 or ENSCCRG00000041981 or ENSCCRG00000045662 or ENSCCRG00000047699. PMID 11034610.
- 15(R)-HEPE + H2O <=> 15(R)-HpEPE + 2 H+ in the nucleus. HMR_2567, no gene assigned.
- 15(R)-HEPE + O2 => 5(S),6(S)-epoxy-15(R)-HEPE + H2O in the nucleus. HMR_2568 (EC 1.13.11.34), encoded by ENSCCRG00000005026 or ENSCCRG00000011660 or ENSCCRG00000015176 or ENSCCRG00000015320 or ENSCCRG00000016813 or ENSCCRG00000022103 or ENSCCRG00000026498 or ENSCCRG00000033317 or ENSCCRG00000040382 or ENSCCRG00000046457. PMID 11034610.
- EPA + O2 => 15(R)-HpEPE in the endoplasmic reticulum. HMR_2570 (EC 1.14.99.1), encoded by ENSCCRG00000001169 or ENSCCRG00000024657 or ENSCCRG00000029174 or ENSCCRG00000032335 or ENSCCRG00000041981 or ENSCCRG00000045662 or ENSCCRG00000047699. PMID 11034610.
- 15(R)-HEPE + H2O <=> 15(R)-HpEPE + 2 H+ in the endoplasmic reticulum. HMR 2571, no gene assigned.
- 15(R)-HEPE + O2 => 5(S),6(S)-epoxy-15(R)-HEPE + H2O in the endoplasmic reticulum. HMR_2572 (EC 1.13.11.34), encoded by ENSCCRG00000005026 or ENSCCRG00000011660 or ENSCCRG00000015176 or ENSCCRG00000015320 or ENSCCRG00000016813 or ENSCCRG00000022103 or ENSCCRG00000026498 or ENSCCRG00000033317 or ENSCCRG00000040382 or ENSCCRG00000046457. PMID 11034610.
- 5(S),6(S)-epoxy-15(R)-HEPE + H2O => 15-epi-lipoxin A5 in the endoplasmic reticulum. HMR_2573 (EC 3.3.2.9, 3.3.2.10), encoded by ENSCCRG00000002676 or ENSCCRG00000032319 or ephx5. PMID 11034610.
- 5(S),6(S)-epoxy-15(R)-HEPE + H2O => 15-epi-lipoxin B5 in the endoplasmic reticulum. HMR_2574 (EC 3.3.2.9, 3.3.2.10), encoded by ENSCCRG00000002676 or ENSCCRG00000032319 or ephx5. PMID 11034610.
- EPA + O2 => 15(R)-HpEPE in the peroxisome. HMR_2576 (EC 1.14.99.1), encoded by ENSCCRG00000001169 or ENSCCRG00000024657 or ENSCCRG00000029174 or ENSCCRG00000032335 or ENSCCRG00000041981 or ENSCCRG00000045662 or ENSCCRG00000047699. PMID 11034610.
- 15(R)-HEPE + H2O <=> 15(R)-HpEPE + 2 H+ in the peroxisome. HMR_2577, no gene assigned.
- 15(R)-HEPE + O2 => 5(S),6(S)-epoxy-15(R)-HEPE + H2O in the peroxisome. HMR_2578 (EC 1.13.11.34), encoded by ENSCCRG00000005026 or ENSCCRG00000011660 or ENSCCRG00000015176 or ENSCCRG00000015320 or ENSCCRG00000016813 or ENSCCRG00000022103 or ENSCCRG00000026498 or ENSCCRG00000033317 or ENSCCRG00000040382 or ENSCCRG00000046457.
- 5(S),6(S)-epoxy-15(R)-HEPE + H2O => 15-epi-lipoxin A5 in the peroxisome. HMR_2579 (EC 3.3.2.9, 3.3.2.10), encoded by ENSCCRG00000002676 or ENSCCRG00000032319 or ephx5. PMID 11034610.
- 5(S),6(S)-epoxy-15(R)-HEPE + H2O => 15-epi-lipoxin B5 in the peroxisome. HMR_2580 (EC 3.3.2.9, 3.3.2.10), encoded by ENSCCRG00000002676 or ENSCCRG00000032319 or ephx5. PMID 11034610.
- EPA + H+ + NADPH + 2 O2 => H2O + NADP+ + PGH3 in the cytosol. Prostaglandin-Endoperoxide Synthase (EC 1.14.99.1), encoded by ENSCCRG00000001169 or ENSCCRG00000010484 or ENSCCRG00000024657 or ENSCCRG00000029174 or ENSCCRG00000032335 or ENSCCRG00000033086 or ENSCCRG00000041981 or ENSCCRG00000045662 or ENSCCRG00000047699.
- PGH3 <=> prostaglandin E3 in the cytosol. HMR_2583 (EC 5.3.99.3), encoded by ENSCCRG00000004567 or ENSCCRG00000021929 or ENSCCRG00000023973 or ENSCCRG00000029106 or ENSCCRG00000033021 or ENSCCRG00000034123 or LOC109084262 or ENSCCRG00000040000 or ENSCCRG00000049097. PMID 12234478.
- EPA + H+ + NADPH + 2 O2 => H2O + NADP+ + PGH3 in the nucleus. HMR_2582 (EC 1.14.99.1), encoded by ENSCCRG00000001169 or ENSCCRG00000010484 or ENSCCRG00000024657 or ENSCCRG00000029174 or ENSCCRG00000032335 or ENSCCRG00000033086 or ENSCCRG00000041981 or ENSCCRG00000045662 or ENSCCRG00000047699.
- PGH3 <=> prostaglandin E3 in the nucleus. HMR_2584 (EC 5.3.99.3), encoded by ENSCCRG00000004567 or ENSCCRG00000021929 or ENSCCRG00000023973 or ENSCCRG00000029106 or ENSCCRG00000033021 or ENSCCRG00000034123 or LOC109084262 or ENSCCRG00000040000 or ENSCCRG00000049097. PMID 12234478.
- (18R)-HEPE + O2 => 5,6-epoxy,(18R)-HEPE + H2O in the cytosol. HMR_2586 (EC 1.13.11.34), encoded by ENSCCRG00000005026 or ENSCCRG00000011660 or ENSCCRG00000015176 or ENSCCRG00000015320 or ENSCCRG00000016813 or ENSCCRG00000022103 or ENSCCRG00000026498 or ENSCCRG00000033317 or ENSCCRG00000040382 or ENSCCRG00000046457.
- 5,12,18R-TriHEPE <=> 5,6-epoxy,(18R)-HEPE + H2O in the cytosol. HMR_2587, no gene assigned. PMID 11034610.
- (18R)-hydroxy-(5Z,8Z,11Z,14Z,16E)-eicosapentaenoic acid + O2 <=> 5,6-epoxy,(18R)-HEPE + H2O in the cytosol. HMR_2588 (EC 1.13.11.34), encoded by ENSCCRG00000005026 or ENSCCRG00000011660 or ENSCCRG00000015176 or ENSCCRG00000015320 or ENSCCRG00000016813 or ENSCCRG00000022103 or ENSCCRG00000026498 or ENSCCRG00000033317 or ENSCCRG00000040382 or ENSCCRG00000046457. PMID 11034610.

Genes: ENSCCRG00000013903, ENSCCRG00000024656, ENSCCRG00000039221, ENSCCRG00000044685, LOC109056897, ENSCCRG00000007221, ENSCCRG00000009730, ENSCCRG00000013960, ENSCCRG00000016135, ENSCCRG00000016578, ENSCCRG00000020136, ENSCCRG00000020721, ENSCCRG00000027308, ENSCCRG00000029185, ENSCCRG00000031446, ENSCCRG00000041705, ENSCCRG00000043218, ENSCCRG00000044362, ENSCCRG00000045518, ENSCCRG00000047146, ENSCCRG00000047177, LOC109078047, ENSCCRG00000048909, ENSCCRG00000000780, ENSCCRG00000014096, ENSCCRG00000029737, ENSCCRG00000030053, ENSCCRG00000040604, ENSCCRG00000014361, ENSCCRG00000015657, ENSCCRG00000015715, ENSCCRG00000017852, ENSCCRG00000018759, ENSCCRG00000031550, ENSCCRG00000044642, ENSCCRG00000047111, ENSCCRG00000047136, ENSCCRG00000008256, ENSCCRG00000008729, ENSCCRG00000017446, ENSCCRG00000037590, acox1, ENSCCRG00000043466, ENSCCRG00000010839, ENSCCRG00000018116, ENSCCRG00000019083, ENSCCRG00000036683, ENSCCRG00000004975, ENSCCRG00000044344, ENSCCRG00000012479, ENSCCRG00000022796, ENSCCRG00000050749, ENSCCRG00000005026, ENSCCRG00000011660, ENSCCRG00000015176, ENSCCRG00000015320, ENSCCRG00000016813, ENSCCRG00000022103, ENSCCRG00000026498, ENSCCRG00000033317, ENSCCRG00000040382, ENSCCRG00000046457, ENSCCRG00000008071, ENSCCRG00000008080, ENSCCRG00000008082, ENSCCRG00000008891, ENSCCRG00000011500, zgc:110339, ENSCCRG00000013350, cbr1, ENSCCRG00000016375, LOC109053395, ENSCCRG00000017500, ENSCCRG00000017505, ENSCCRG00000019742, ENSCCRG00000024133, ENSCCRG00000032083, ENSCCRG00000034076, ENSCCRG00000051672, ENSCCRG00000015483, ENSCCRG00000015498, ENSCCRG00000015502, ENSCCRG00000015504, ENSCCRG00000015889, ENSCCRG00000026637, ENSCCRG00000044443, ENSCCRG00000005720, ENSCCRG00000008232, ENSCCRG00000009224, ENSCCRG00000040209, ENSCCRG00000041525, ENSCCRG00000042490, ENSCCRG00000043543, ENSCCRG00000043643, ENSCCRG00000003031, ENSCCRG00000003077, ENSCCRG00000003137, ENSCCRG00000004243, ENSCCRG00000007208, ENSCCRG00000007219, ENSCCRG00000008546, ENSCCRG00000022762, ENSCCRG00000044876, ENSCCRG00000044912, ENSCCRG00000044922, ENSCCRG00000051782, ENSCCRG00000001169, ENSCCRG00000024657, ENSCCRG00000029174, ENSCCRG00000032335, ENSCCRG00000041981, ENSCCRG00000045662, ENSCCRG00000047699, ENSCCRG00000002676, ENSCCRG00000032319, ephx5, ENSCCRG00000010484, ENSCCRG00000033086, ENSCCRG00000004567, ENSCCRG00000021929, ENSCCRG00000023973, ENSCCRG00000029106, ENSCCRG00000033021, ENSCCRG00000034123, LOC109084262, ENSCCRG00000040000, ENSCCRG00000049097